Organism: Cognatilysobacter lacus. Proteins placed by automatic annotation (unreviewed entries).

Sub-pathway: L-cysteine from L-serine
Step 1 of 2. Genes: FW784_07830 (A0A5D8Z483)
  succinyl-CoA + L-serine = O-succinyl-L-serine + CoA [RHEA:52820]
Step 2 of 2: cysteine synthase (EC 2.5.1.47). Genes: cysK (FW784_01120, A0A5D8ZAJ5)
  O-acetyl-L-serine + hydrogen sulfide = L-cysteine + acetate [RHEA:14829]

Pathway: L-cysteine biosynthesis (amino-acid biosynthesis) in Cognatilysobacter lacus.
